A KEGG organism pathway
Organism: Dipodomys ordii (Ord's kangaroo rat) (Eukaryotes > Animals > Mammals > Rodents)
Derived from the reference map by orthology, which does not show that the pathway is active here.

Interactions and regulation (reference wiring, genes placed by orthology)
* Drd2/Cnr1 activates Gnai1 group (Gnai1, Gnai2, Gnai3, Gnao1).
* Calcium cation binds Calml3 group (Calml3, Calml5, Calml4, Calm1, Calm2, Calml6, Calm3).
* Calml3 group activates Adcy1 group (Adcy1, Adcy2, Adcy3, Adcy4, Adcy5, Adcy6, Adcy7, Adcy8, Adcy9).
* Adcy1 group activates 3',5'-Cyclic AMP.
* 3',5'-Cyclic AMP activates Rapgef3/Rapgef4.
* Rapgef3/Rapgef4 activates Rap1a/Rap1b.
* Mras inhibits Rapgef5.
* Rapgef5 activates Rap1a/Rap1b.
* GDP binds Rap1a/Rap1b.
* Dock4 activates Rap1a/Rap1b.
* Rap1gap activates Rap1a/Rap1b.
* Rap1a/Rap1b activates Apbb1ip, Arap3, the complex of Src + Farp2, the complex of Vav1/Vav2/Vav3 + Tiam1, Afdn, Krit1, Rgs14, Rassf5, Prkd3/Prkd2/Prkd1, Braf, Map2k3/Map2k6, Pik3cd group (Pik3cd, Pik3cb, Pik3ca, Pik3r1, Pik3r3, 106000559 [PIK3CA_B_D]) and Plce1.
* Rap1a/Rap1b inhibits Id1 and Ralgds/105987223 [RALGDS]/105993771 [RALGDS].
* Ralgds/105987223 [RALGDS]/105993771 [RALGDS] activates Rala/Ralb and Rac1/Rac2/Rac3.
* Id1 inhibits Thbs1.
* Arap3 activates Rhoa.
* Rhoa activates Actb/Actg1.
* Apbb1ip activates Tln2/Tln1, Pfn1/Pfn4/Pfn3 and Vasp/Enah/Evl.
* Tln2/Tln1 activates Itga2b/Itgb3.
* Vasp/Enah/Evl activates Actb/Actg1.
* Pfn1/Pfn4/Pfn3 activates Actb/Actg1.
* The complex of Src + Farp2 activates Cdc42.
* Cdc42 activates Actb/Actg1 and the complex of Prkcz/Prkci + Pard6a/Pard6b/Pard6g + Pard3.
* Rassf5 activates Itgal group (Itgal, Itgam, Itgb2, Itgb1, 105993977 [ITGB2]).
* Rgs14 activates Itgal group.
* Afdn activates Ctnnd1.
* Afdn inhibits Sipa1.
* Sipa1 activates Rap1a/Rap1b.
* Ctnnd1 activates Cdh1.
* The complex of Vav1/Vav2/Vav3 + Tiam1 activates Rac1/Rac2/Rac3.
* Rac1/Rac2/Rac3 activates the complex of Prkcz/Prkci + Pard6a/Pard6b/Pard6g + Pard3.
* Pik3cd group activates Akt1/Akt3/Akt2.
* Map2k3/Map2k6 activates Mapk13/Mapk14/105992729 [P38].
* Braf activates Map2k1/Map2k2.
* Map2k1/Map2k2 activates Mapk3/Mapk1 by phosphorylation.
* Prkd3/Prkd2/Prkd1 activates Itgal group.
* F2r group (F2r, P2ry1, Fpr1, Lpar1, Lpar2, Lpar3, Lpar4, Lpar5, Adora2a, Adora2b) activates Gnas/105991667 [GNAS] and Gnaq.
* Gnaq activates Plcb2 group (Plcb2, Plcb1, Plcb4, Plcb3).
* Plcb2 group activates Diacylglycerol and Calcium cation.
* Calcium cation activates Rasgrp2.
* Rasgrp2 activates Rap1a/Rap1b.
* Diacylglycerol activates Rasgrp3.
* Rasgrp3 activates Rap1a/Rap1b.
* Gnas/105991667 [GNAS] activates Adcy1 group.
* Sipa1l1 activates Rap1a/Rap1b.
* Sipa1l2 activates Rap1a/Rap1b.
* Egf group (Egf, Fgf1, Fgf2, Fgf7, Fgf8, Fgf10, Fgf5, Fgf4, Fgf22, Fgf6, Fgf20, Fgf18, Fgf16, Fgf9, Fgf17, Fgf21, Ngf, Ins, Igf1, Pdgfa, Pdgfb, Pdgfd, Pdgfc, Csf1, Kitlg, Vegfb, Pgf, Vegfc, Vegfd, Hgf, Angpt1, Angpt2, Angpt4, Efna1, Efna3, Efna4, Efna5, Efna2, 105987731 [VEGFA], 105987800 [VEGFA]) activates Egfr group (Egfr, Fgfr1, Fgfr2, Fgfr3, Fgfr4, Ngfr, Insr, Igf1r, Pdgfra, Pdgfrb, Csf1r, Kit, Flt1, Flt4, Kdr, Met, Tek, Epha2, 105999329 [FLT1]).
* Egfr group activates Plcb2 group and Crk/Crkl.
* Crk/Crkl activates Rapgef1.
* Rapgef1 activates Rap1a/Rap1b.
* Cdh1 activates Rapgef1.
* Bcar1 activates Crk/Crkl.
* Magi1/Magi2/Magi3 activates Rapgef2/Rapgef6.
* Rapgef2/Rapgef6 activates Rap1a/Rap1b.
* 106000422 [TRAV] activates Lat.
* Lat activates the complex of Lcp2 + Fyb1 + Skap1.
* Plcg1 activates Diacylglycerol and Calcium cation.
* Diacylglycerol activates Prkca/Prkcb/Prkcg.
* Prkca/Prkcb/Prkcg activates Prkd3/Prkd2/Prkd1.
* Prkd3/Prkd2/Prkd1 activates Rap1a/Rap1b.
* The complex of Lcp2 + Skap1 activates Rap1a/Rap1b.
* GTP binds Rap1a/Rap1b.
* Hras group (Hras, Kras, Nras, Rras) activates Braf, Raf1 and Plce1.
* Hras group binds GTP.
* Raf1 activates Map2k1/Map2k2.

Genes
* Pik3cd (105999080): phosphatidylinositol 4,5-bisphosphate 3-kinase catalytic subunit delta isoform isoform X1 [K00922; EC 2.7.1.153]
* Pik3cb (105999614): phosphatidylinositol 4,5-bisphosphate 3-kinase catalytic subunit beta isoform [K00922; EC 2.7.1.153]
* 106000559: phosphatidylinositol 4,5-bisphosphate 3-kinase catalytic subunit delta isoform-like isoform X1 [K00922; EC 2.7.1.153]
* Pik3ca (106001473): phosphatidylinositol 4,5-bisphosphate 3-kinase catalytic subunit alpha isoform isoform X1 [K00922; EC 2.7.1.153]
* Plcg1 (105981663): 1-phosphatidylinositol 4,5-bisphosphate phosphodiesterase gamma-1 [K01116; EC 3.1.4.11]
* Calml3 (105980475): calmodulin-like protein 3 [K02183]
* Calml5 (105980483): calmodulin-like protein 5 [K02183]
* Calml4 (105982262): calmodulin-like protein 4 isoform X1 [K02183]
* Calm1 (105984794): calmodulin [K02183]
* Calm2 (105986867): calmodulin [K02183]
* Calml6 (105997102): LOW QUALITY PROTEIN: calmodulin-like protein 6 [K02183]
* Calm3 (105998081): calmodulin [K02183]
* Ngf (105991922): beta-nerve growth factor [K02582]
* Ngfr (106001021): tumor necrosis factor receptor superfamily member 16 [K02583]
* Pik3r1 (105985370): phosphatidylinositol 3-kinase regulatory subunit alpha isoform X1 [K02649]
* Pik3r3 (105986178): phosphatidylinositol 3-kinase regulatory subunit gamma [K02649]
* Prkca (106003156): protein kinase C alpha type [K02677; EC 2.7.11.13]
* Hras (105998617): GTPase HRas isoform X1 [K02833]
* F2r (105992430): proteinase-activated receptor 1 [K03914]
* Drd2 (105980716): dopamine receptor D2 [K04145]
* Fpr1 (105994124): formyl peptide receptor 1 [K04172]
* Pard3 (105980492): partitioning defective 3 homolog isoform X1 [K04237]
* Adora2a (105984144): adenosine receptor A2a [K04266]
* Adora2b (105985735): adenosine receptor A2b [K04267]
* P2ry1 (105985605): P2Y purinoceptor 1 [K04270]
* Lpar4 (105995228): lysophosphatidic acid receptor 4 [K04275]
* Cnr1 (105998202): cannabinoid receptor 1 [K04277]
* Lpar1 (105990815): lysophosphatidic acid receptor 1 [K04289]
* Lpar2 (105994766): lysophosphatidic acid receptor 2 [K04291]
* Lpar3 (105987032): lysophosphatidic acid receptor 3 isoform X1 [K04294]
* Rapgef4 (105996072): rap guanine nucleotide exchange factor 4 isoform X1 [K04351]
* Rap1a (105991859): ras-related protein Rap-1A [K04353]
* Egf (105991200): pro-epidermal growth factor [K04357]
* Fgf7 (105981202): fibroblast growth factor 7 [K04358]
* Fgf8 (105986663): fibroblast growth factor 8 [K04358]
* Fgf10 (105987347): fibroblast growth factor 10 [K04358]
* Fgf5 (105988531): fibroblast growth factor 5 [K04358]
* Fgf4 (105989063): fibroblast growth factor 4 [K04358]
* Fgf22 (105990401): fibroblast growth factor 22 [K04358]
* Fgf6 (105991042): fibroblast growth factor 6 [K04358]
* Fgf20 (105992369): fibroblast growth factor 20 [K04358]
* Fgf18 (105994945): fibroblast growth factor 18 [K04358]
* Fgf16 (105995229): fibroblast growth factor 16 [K04358]
* Fgf9 (105995460): fibroblast growth factor 9 [K04358]
* Fgf17 (105999423): fibroblast growth factor 17 isoform X1 [K04358]
* Pdgfa (105990925): platelet-derived growth factor subunit A isoform X1 [K04359]
* Egfr (106000675): epidermal growth factor receptor [K04361; EC 2.7.10.1]
* Fgfr1 (105992799): fibroblast growth factor receptor 1 isoform X1 [K04362; EC 2.7.10.1]
* Pdgfra (105980318): platelet-derived growth factor receptor alpha isoform X1 [K04363; EC 2.7.10.1]
* Braf (105989470): serine/threonine-protein kinase B-raf [K04365; EC 2.7.11.1]
* Raf1 (105981244): RAF proto-oncogene serine/threonine-protein kinase [K04366; EC 2.7.11.1]
* Map2k1 (105981136): dual specificity mitogen-activated protein kinase kinase 1 [K04368; EC 2.7.12.2]
* Map2k2 (105990471): dual specificity mitogen-activated protein kinase kinase 2 [K04369; EC 2.7.12.2]
* Mapk3 (105981830): mitogen-activated protein kinase 3 [K04371; EC 2.7.11.24]
* Mapk1 (105997225): mitogen-activated protein kinase 1 [K04371; EC 2.7.11.24]
* Rac1 (105990882): ras-related C3 botulinum toxin substrate 1 [K04392]
* Cdc42 (105997928): cell division control protein 42 homolog [K04393]
* Map2k3 (105985703): dual specificity mitogen-activated protein kinase kinase 3 [K04432; EC 2.7.12.2]
* Map2k6 (106002705): dual specificity mitogen-activated protein kinase kinase 6 [K04433; EC 2.7.12.2]
* Crk (105985676): adapter molecule crk [K04438]
* Crkl (105997164): crk-like protein [K04438]
* 105992729: mitogen-activated protein kinase 12 [K04441; EC 2.7.11.24]
* Mapk13 (105995746): mitogen-activated protein kinase 13 [K04441; EC 2.7.11.24]
* Mapk14 (105995771): mitogen-activated protein kinase 14 isoform X1 [K04441; EC 2.7.11.24]
* Akt1 (105983045): RAC-alpha serine/threonine-protein kinase [K04456; EC 2.7.11.1]
* Akt3 (105986533): RAC-gamma serine/threonine-protein kinase isoform X1 [K04456; EC 2.7.11.1]
* Akt2 (105998099): RAC-beta serine/threonine-protein kinase [K04456; EC 2.7.11.1]
* Rhoa (105994567): transforming protein RhoA [K04513]
* Ins (105989171): insulin [K04526]
* Insr (105998714): insulin receptor [K04527; EC 2.7.10.1]
* Gnao1 (105994456): guanine nucleotide-binding protein G(o) subunit alpha [K04534]
* Gnai1 (105992957): guanine nucleotide-binding protein G(i) subunit alpha [K04630]
* Gnai2 (105994573): guanine nucleotide-binding protein G(i) subunit alpha [K04630]
* Gnai3 (105997470): guanine nucleotide-binding protein G(i) subunit alpha [K04630]
* Gnas (105991666): guanine nucleotide-binding protein G(s) subunit alpha isoform X1 [K04632]
* 105991667: neuroendocrine secretory protein 55-like [K04632]
* Gnaq (105987253): guanine nucleotide-binding protein G(q) subunit alpha [K04634]
* Id1 (105981564): DNA-binding protein inhibitor ID-1 [K04680]
* Igf1r (105982453): insulin-like growth factor 1 receptor [K05087; EC 2.7.10.1]
* Pdgfrb (105992616): platelet-derived growth factor receptor beta [K05089; EC 2.7.10.1]
* Csf1r (105992611): macrophage colony-stimulating factor 1 receptor [K05090; EC 2.7.10.1]
* Kit (105980320): mast/stem cell growth factor receptor Kit isoform X1 [K05091; EC 2.7.10.1]
* Fgfr2 (105989771): fibroblast growth factor receptor 2 isoform X1 [K05093; EC 2.7.10.1]
* Fgfr3 (105991261): fibroblast growth factor receptor 3 [K05094; EC 2.7.10.1]
* Fgfr4 (105985440): fibroblast growth factor receptor 4 [K05095; EC 2.7.10.1]
* Flt1 (105993915): vascular endothelial growth factor receptor 1 isoform X1 [K05096; EC 2.7.10.1]
* 105999329: vascular endothelial growth factor receptor kdr-like [K05096; EC 2.7.10.1]
* Flt4 (105996799): vascular endothelial growth factor receptor 3 [K05097; EC 2.7.10.1]
* Kdr (105980311): vascular endothelial growth factor receptor 2 [K05098; EC 2.7.10.1]
* Met (105988408): hepatocyte growth factor receptor [K05099; EC 2.7.10.1]
* Epha2 (106000140): ephrin type-A receptor 2 isoform X1 [K05103; EC 2.7.10.1]
* Tek (105989026): angiopoietin-1 receptor isoform X1 [K05121; EC 2.7.10.1]
* Grin1 (105995571): glutamate receptor ionotropic, NMDA 1 [K05208]
* Grin2a (105982031): glutamate receptor ionotropic, NMDA 2A [K05209]
* Grin2b (105992259): glutamate receptor ionotropic, NMDA 2B [K05210]
* 105987731: vascular endothelial growth factor A [K05448]
* 105987800: vascular endothelial growth factor A [K05448]
* Vegfc (105991790): vascular endothelial growth factor C [K05449]
* Vegfd (105997656): vascular endothelial growth factor D [K05449]
* Pdgfd (105980590): platelet-derived growth factor D [K05450]
* Pdgfc (105995943): platelet-derived growth factor C [K05450]
* Csf1 (105997488): macrophage colony-stimulating factor 1 [K05453]
* Igf1 (105988510): insulin-like growth factor I isoform X1 [K05459]
* Hgf (105992969): hepatocyte growth factor isoform X1 [K05460]
* Kitlg (105987557): kit ligand [K05461]
* Efna1 (105984789): ephrin-A1 [K05462]
* Efna3 (105984800): ephrin-A3 isoform X1 [K05462]
* Efna4 (105984831): ephrin-A4 [K05462]
* Efna5 (105988668): ephrin-A5 isoform X1 [K05462]
* Efna2 (105990326): ephrin-A2 [K05462]
* Angpt1 (105982741): angiopoietin-1 isoform X1 [K05465]
* Angpt2 (105991590): angiopoietin-2 [K05466]
* Angpt4 (105981596): angiopoietin-4 [K05467]
* Magi2 (106000067): atrophin-1 interacting protein 1 [K05629]
* Magi1 (105981387): atrophin-1 interacting protein 3 (BAI1-associated protein 1) [K05631]
* Cdh1 (105982885): cadherin 1, type 1, E-cadherin [K05689]
* Ctnnd1 (105995519): catenin (cadherin-associated protein), delta 1 [K05690]
* Actb (105990935): actin, cytoplasmic 1 [K05692]
* Actg1 (105998427): actin, cytoplasmic 2 [K05692]
* Afdn (105991835): afadin [K05702]
* Src (105981781): proto-oncogene tyrosine-protein kinase Src [K05704; EC 2.7.10.2]
* Itgal (105982178): integrin alpha L [K05718]
* Itgb1 (105980489): integrin beta-1 [K05719]
* Bcar1 (105983092): breast cancer anti-estrogen resistance 1 [K05726]
* Vav1 (105990440): guanine nucleotide exchange factor VAV [K05730]
* Vav2 (105995608): guanine nucleotide exchange factor VAV [K05730]
* Vav3 (105997465): guanine nucleotide exchange factor VAV [K05730]
* Tiam1 (105994106): T-lymphoma invasion and metastasis-inducing protein 1 [K05731]
* Enah (106001118): enabled [K05746]
* Pfn1 (105983505): profilin [K05759]
* Pfn4 (105983658): profilin [K05759]
* Pfn3 (106002508): profilin [K05759]
* Plcb2 (105981148): 1-phosphatidylinositol 4,5-bisphosphate phosphodiesterase beta-2 [K05858; EC 3.1.4.11]
* Plcb1 (105981715): 1-phosphatidylinositol 4,5-bisphosphate phosphodiesterase beta-1 isoform X1 [K05858; EC 3.1.4.11]
* Plcb4 (105981749): 1-phosphatidylinositol 4,5-bisphosphate phosphodiesterase beta-4 [K05858; EC 3.1.4.11]
* Plcb3 (105989246): 1-phosphatidylinositol 4,5-bisphosphate phosphodiesterase beta-3 [K05858; EC 3.1.4.11]
* Plce1 (105999384): 1-phosphatidylinositol 4,5-bisphosphate phosphodiesterase epsilon-1 isoform X1 [K05860; EC 3.1.4.11]
* Prkci (105985560): protein kinase C iota type [K06069; EC 2.7.11.13]
* Prkd3 (105983567): serine/threonine-protein kinase D3 [K06070; EC 2.7.11.13]
* Prkd2 (105998079): serine/threonine-protein kinase D2 [K06070; EC 2.7.11.13]
* Prkd1 (105998659): serine/threonine-protein kinase D1 [K06070; EC 2.7.11.13]
* Farp2 (105998828): FERM, RhoGEF and pleckstrin domain protein 2 [K06082]
* Pard6a (105982899): partitioning defective protein 6 [K06093]
* Pard6b (105991636): partitioning defective protein 6 [K06093]
* Pard6g (105993002): partitioning defective protein 6 [K06093]
* Magi3 (105991879): membrane-associated guanylate kinase-related [K06112]
* Tln2 (105980943): talin-2 [K06271]
* Tln1 (105993370): talin-1 isoform X1 [K06271]
* Vasp (105998108): vasodilator-stimulated phosphoprotein [K06274]
* Rapgef1 (105989398): Rap guanine nucleotide exchange factor 1 [K06277]
* Itgam (105982150): integrin alpha M [K06461]
* 105993977: integrin beta 2 [K06464]
* Itgb2 (105998230): integrin beta 2 [K06464]
* Itga2b (105997503): integrin alpha-IIb [K06476]
* Itgb3 (105998521): integrin beta-3 [K06493]
* Lcp2 (105994948): lymphocyte cytosolic protein 2 [K07361]
* Lat (105981801): linker for activation of T-cells family member 1 isoform X1 [K07362]
* Kras (105992272): GTPase KRas isoform X1 [K07827]
* Nras (105991947): GTPase NRas [K07828]
* Rras (105994295): ras-related protein R-Ras [K07829]
* Mras (105999606): ras-related protein M-Ras [K07831]
* Rala (105998338): ras-related protein Ral-A [K07834]
* Ralb (105988915): ras-related protein Ral-B [K07835]
* Rap1b (105989638): ras-related protein Rap-1b [K07836]
* Rac2 (105992088): ras-related C3 botulinum toxin substrate 2 [K07860]
* Rac3 (105998414): ras-related C3 botulinum toxin substrate 3 [K07861]
* Sipa1 (105989087): signal-induced proliferation-associated gene 1 [K08013]
* Rapgef3 (105987528): rap guanine nucleotide exchange factor 3 [K08014]
* Rassf5 (105986495): ras association domain-containing protein 5 [K08015]
* Rapgef2 (105995908): rap guanine nucleotide exchange factor 2 [K08018]
* Rapgef5 (105991406): Rap guanine nucleotide exchange factor 5 [K08019]
* Rapgef6 (105998948): Rap guanine nucleotide exchange factor 6 [K08020]
* Adcy1 (105998287): adenylate cyclase type 1 [K08041; EC 4.6.1.1]
* Adcy2 (105983849): adenylate cyclase type 2 [K08042; EC 4.6.1.1]
* Adcy3 (105983683): adenylate cyclase type 3 isoform X1 [K08043; EC 4.6.1.1]
* Adcy4 (105992475): adenylate cyclase type 4 [K08044; EC 4.6.1.1]
* Adcy5 (105987907): adenylate cyclase type 5 [K08045; EC 4.6.1.1]
* Adcy6 (105987548): adenylate cyclase type 6 [K08046; EC 4.6.1.1]
* Adcy7 (105994440): adenylate cyclase type 7 isoform X1 [K08047; EC 4.6.1.1]
* Adcy8 (105992323): adenylate cyclase type 8 isoform X1 [K08048; EC 4.6.1.1]
* Adcy9 (105981874): adenylate cyclase type 9 [K08049; EC 4.6.1.1]
* Lpar5 (105991076): lysophosphatidic acid receptor 5 [K08390]
* 105987223: LOW QUALITY PROTEIN: ral guanine nucleotide dissociation stimulator-like [K08732]
* Ralgds (105989429): ral guanine nucleotide dissociation stimulator isoform X1 [K08732]
* 105993771: LOW QUALITY PROTEIN: ral guanine nucleotide dissociation stimulator-like [K08732]
* 106000422: uncharacterized protein LOC106000422 [K10784]
* Rasgrp2 (105989216): RAS guanyl-releasing protein 2 isoform X1 [K12361]
* Rasgrp3 (105983753): ras guanyl-releasing protein 3 isoform X1 [K12362]
* Arap3 (105988745): Arf-GAP with Rho-GAP domain, ANK repeat and PH domain-containing protein 3 [K12490]
* Thbs1 (105981135): thrombospondin-1 [K16857]
* Vegfb (105989099): vascular endothelial growth factor B [K16858]
* Pgf (105984248): placenta growth factor isoform X1 [K16859]
* Pdgfb (105992028): platelet-derived growth factor subunit B [K17386]
* Dock4 (105991402): dedicator of cytokinesis protein 4 [K17697]
* Fyb1 (105987388): FYN binding protein [K17698]
* Skap1 (105980126): src kinase associated phosphoprotein 1 [K17699]
* Rap1gap (105999830): RAP1 GTPase activating protein 1 [K17700]
* Sipa1l1 (105983630): signal-induced proliferation-associated 1 like protein 1 [K17701]
* Sipa1l2 (105984368): signal-induced proliferation-associated 1 like protein 2 [K17702]
* Sipa1l3 (105993057): signal-induced proliferation-associated 1 like protein 3 [K17703]
* Apbb1ip (105984417): amyloid beta A4 precursor protein-binding family B member 1-interacting protein [K17704]
* Krit1 (105992938): Krev interaction trapped protein 1 [K17705]
* Rgs14 (105985530): regulator of G-protein signaling 14 [K17706]
* Fgf1 (105988744): fibroblast growth factor 1 [K18496]
* Fgf2 (105989908): fibroblast growth factor 2 [K18497]
* Prkcz (105997124): protein kinase C zeta type [K18952; EC 2.7.11.13]
* Prkcb (105981822): protein kinase C beta type [K19662; EC 2.7.11.13]
* Prkcg (105994311): protein kinase C gamma type isoform X1 [K19663; EC 2.7.11.13]
* Fgf21 (105994368): fibroblast growth factor 21 [K22429]
* Evl (105985689): Ena/VASP-like protein [K23487]

This pathway is Rap1 signaling pathway - Dipodomys ordii (Ord's kangaroo rat).
KEGG pathway dord04015
Class: Environmental Information Processing > Signal transduction

Rap1 is a small GTPase that controls diverse processes, such as cell adhesion, cell-cell junction formation and cell polarity. Like all G proteins, Rap1 cycles between an inactive GDP-bound and an active GTP-bound conformation. A variety of extracellular signals control this cycle through the regulation of several unique guanine nucleotide exchange factors (GEFs) and GTPase activating proteins (GAPs). Rap1 plays a dominant role in the control of cell-cell and cell-matrix interactions by regulating the function of integrins and other adhesion molecules in various cell types. Rap1 also regulates MAP kinase (MAPK) activity in a manner highly dependent on the context of cell types.
